One subsystem of AGORA2 Marvinbryantia foexigens I 52 DSM 14469, a genome-scale metabolic model of Marvinbryantia foexigens I 52 DSM 14469, version 2.01: 11 reactions and 13 genes.
Reactions are grouped by the subsystem they have in other AGORA2 strains.

1. 4-hydroxy-tetrahydrodipicolinate synthase
   L-Aspartate 4-semialdehyde + Pyruvate <-> 4-hydroxy-tetrahydrodipicolinate + H2O + H+  (cytoplasm)
   Genes: 478749.5.2073.peg or 478749.5.776.peg

2. 4-hydroxy-tetrahydrodipicolinate reductase
   4-hydroxy-tetrahydrodipicolinate + H+ + NADH <-> H2O + NAD+ + 2,3,4,5-Tetrahydrodipicolinate  (cytoplasm)
   Genes: 478749.5.777.peg

3. L,L-diaminopimelate aminotransferase, EC 2.6.1.83
   LL-2,6-Diaminoheptanedioate + 2-Oxoglutarate <-> L-glutamate + H2O + H+ + 2,3,4,5-Tetrahydrodipicolinate  (cytoplasm)
   Genes: 478749.5.peg.2843

4. succinyldiaminopimelate transaminase, EC 2.6.1.17
   2-Oxoglutarate + N-Succinyl-LL-2,6-diaminoheptanedioate <-> L-glutamate + N-Succinyl-2-L-amino-6-oxoheptanedioate  (cytoplasm)
   Genes: 478749.5.2451_8.peg

5. N-acetyl-L,L-diaminopimelate deacetylase, EC 3.5.1.47
   H2O + N6-Acetyl-LL-2,6-diaminoheptanedioate <-> LL-2,6-Diaminoheptanedioate + Acetate  (cytoplasm)
   Genes: 478749.5.2844_17.peg

6. diaminopimelate epimerase, EC 5.1.1.7
   LL-2,6-Diaminoheptanedioate <-> meso-2,6-Diaminoheptanedioate  (cytoplasm)
   Genes: 478749.5.2791.peg

7. diaminopimelate decarboxylase, EC 4.1.1.20
   meso-2,6-Diaminoheptanedioate + H+ -> CO2 + L-lysine  (cytoplasm)
   Genes: 478749.5.peg.918

8. lysine decarboxylase, EC 4.1.1.18
   H+ + L-lysine -> 1,5-Diaminopentane + CO2  (cytoplasm)
   Genes: 478749.5.peg.2965

9. dihydrodipicolinate synthase, EC 4.3.3.7
   L-Aspartate 4-semialdehyde + Pyruvate -> 2,3-Dihydrodipicolinate + 2 H2O + H+  (cytoplasm)
   Genes: 478749.5.peg.2073 or 478749.5.peg.776

10. dihydrodipicolinate reductase (NADPH), EC 1.3.1.26
   2,3-Dihydrodipicolinate + H+ + NADPH -> NADP+ + 2,3,4,5-Tetrahydrodipicolinate  (cytoplasm)
   Genes: 478749.5.peg.777

11. L-2-Amino-6-oxopimelate conversion to 2,3,4,5-Tetrahydrodipicolinate (spontaneous)
   L-2-Amino-6-oxopimelate -> H2O + H+ + 2,3,4,5-Tetrahydrodipicolinate  (cytoplasm)
   Genes: 478749.5.2843_12.peg

Genes: 478749.5.peg.2843, 478749.5.777.peg, 478749.5.2073.peg, 478749.5.776.peg, 478749.5.2844_17.peg, 478749.5.peg.918, 478749.5.2791.peg, 478749.5.peg.777, 478749.5.peg.2073, 478749.5.peg.776, 478749.5.2843_12.peg, 478749.5.peg.2965, 478749.5.2451_8.peg

Subsystem: Lysine metabolism